NAD biosynthesis in Salinispora tropica CNB-440

Genome GCF_000016425.1 (Actinomycetota); 7 of 9 orthologous groups present.

- NadB, Aspartate oxidase (COG0029; EC 1.4.3.16): STROP_RS21585 (WP_012015472.1, 572 aa)
  L-aspartate + O2 = iminosuccinate + H2O2
- NadA, Quinolinate synthase (COG0379; EC 2.5.1.72): STROP_RS16560 (WP_012014517.1, 400 aa)
  iminosuccinate + dihydroxyacetone phosphate = quinolinate + phosphate + 2 H2O + H(+)
- NadC, Nicotinate-nucleotide pyrophosphorylase (COG0157; EC 2.4.2.19): STROP_RS21580 (WP_012015471.1, 298 aa)
  nicotinate beta-D-ribonucleotide + CO2 + diphosphate = quinolinate + 5-phospho-alpha-D-ribose 1-diphosphate + 2 H(+)
- PncB, Nicotinate phosphoribosyltransferase (COG1488; EC 6.3.4.21): STROP_RS05535 (WP_011905000.1, 428 aa), STROP_RS12435 (WP_012013698.1, 451 aa)
  5-phospho-alpha-D-ribose 1-diphosphate + nicotinate + ATP + H2O = nicotinate beta-D-ribonucleotide + ADP + phosphate + diphosphate
- NadD, Nicotinate mononucleotide adenylyltransferase (COG1057; EC 2.7.7.18): STROP_RS17440 (WP_018831788.1, 198 aa)
  nicotinate beta-D-ribonucleotide + ATP + H(+) = deamido-NAD(+) + diphosphate
- NadE, NAD+ synthase (COG0171; EC 6.3.1.5): STROP_RS16740 (WP_012014551.1, 598 aa)
  deamido-NAD(+) + NH4(+) + ATP = AMP + diphosphate + NAD(+) + H(+)
- PncC, Nicotinamide mononucleotide deamidase (COG1546; EC 3.5.1.42): STROP_RS07025 (WP_011905297.1, 175 aa)
  beta-nicotinamide D-ribonucleotide + H2O = nicotinate beta-D-ribonucleotide + NH4(+)
Not found in this genome: NadR (COG1056), NadR3 (COG3172)
